One subsystem of EMBL GEMs Anaeromyxobacter dehalogenans 2CP 1, a genome-scale metabolic model of Anaeromyxobacter dehalogenans 2CP 1: 18 reactions and 14 genes.
The model file names no subsystems; reactions are grouped by the subsystem or pathway that their identifiers have in BiGG, VMH, KEGG or MetaCyc, so a group may be only a fragment of its pathway.

1. Homoserine O trans acetylase, EC 2.3.1.31
   Acetyl-CoA + L-Homoserine ⇌ CoA + O Acetyl L homoserine  (cytosol)
   Genes: WP_012525045.1 or WP_012633681.1

2. O acetylhomoserine  thiol  lyase, EC 2.5.1.49
   Hydrogen sulfide + O Acetyl L homoserine → Acetate + H+ + L-Homocysteine  (cytosol)
   Genes: WP_012525045.1 or WP_015934913.1

3. Adenosylhomocysteinase, EC 3.3.1.1
   S-Adenosyl-L-homocysteine + H2O ⇌ Adenosine + L-Homocysteine  (cytosol)
   Genes: WP_012631604.1

4. Cystathionine beta synthase, EC 4.2.1.22
   L-Homocysteine + L-Serine → L-Cystathionine + H2O  (cytosol)
   Genes: WP_015934578.1 or WP_015934912.1

5. Cystathionine g lyase, EC 4.4.1.1
   L-Cystathionine + H2O → 2-Oxobutanoate + L-Cysteine + Ammonium  (cytosol)
   Genes: WP_015934478.1 or WP_015934913.1

6. Metb1, EC 2.5.1.48
   L-Cysteine + O Acetyl L homoserine → Acetate + L-Cystathionine + H+  (cytosol)
   Genes: WP_015934913.1

7. Cystathionine b-lyase, EC 4.4.1.8
   L-Cystathionine + H2O → L-Homocysteine + Ammonium + Pyruvate  (cytosol)
   Genes: WP_015934478.1

8. Methionine synthase, EC 2.1.1.13
   5-Methyltetrahydrofolate + L-Homocysteine → H+ + L-Methionine + 5,6,7,8-Tetrahydrofolate  (cytosol)
   Genes: WP_012631549.1

9. Methionine adenosyltransferase, EC 2.5.1.6
   ATP + H2O + L-Methionine → S-Adenosyl-L-methionine + Phosphate + Diphosphate  (cytosol)
   Genes: WP_012631602.1

10. Cytosine 5 methyltransferase, EC 2.1.1.37
   S-Adenosyl-L-methionine + Cytosine ⇌ S-Adenosyl-L-homocysteine + H+ + 5-Methylcytosine  (cytosol)

11. Methionine oxidation (spontaneous)
   Hydrogen peroxide + L-Methionine → H2O + L-Methionine Sulfoxide  (cytosol)
   Genes: none (spontaneous)

12. L-methionine-S-oxide reductase, EC 1.8.4.14
   L-Methionine Sulfoxide + Reduced thioredoxin → H2O + L-Methionine + Oxidized thioredoxin  (cytosol)
   Genes: WP_012631762.1 or (WP_012525412.1 and WP_012633272.1) or (WP_012633272.1 and WP_015934764.1)

13. Methionine oxidation 2 (spontaneous)
   Hydrogen peroxide + L-Methionine → H2O + L-methionine-R-sulfoxide  (cytosol)
   Genes: none (spontaneous)

14. L-methionine-R-sulfoxide reductase, EC 1.8.4.14
   L-methionine-R-sulfoxide + Reduced thioredoxin → H2O + L-Methionine + Oxidized thioredoxin  (cytosol)
   Genes: WP_012631762.1 or (WP_012525412.1 and WP_012631762.1) or (WP_012631762.1 and WP_015934764.1)

15. O-succinylhomoserine lyase (L-cysteine), EC 2.5.1.48
   L-Cysteine + O-Succinyl-L-homoserine → L-Cystathionine + H+ + Succinate  (cytosol)
   Genes: WP_012633132.1 or WP_015934478.1 or WP_015934913.1

16. Homoserine O-succinyltransferase, EC 2.3.1.46
   L-Homoserine + Succinyl-CoA → CoA + O-Succinyl-L-homoserine  (cytosol)

17. O-succinylhomoserine lyase (H2S), EC 2.5.1.48
   Hydrogen sulfide + O-Succinyl-L-homoserine → H+ + L-Homocysteine + Succinate  (cytosol)
   Genes: WP_012525045.1 or WP_015934478.1 or WP_015934913.1

18. O succinylhomoserine lyase  elimination   reversible, EC 4.2.99.9
   H2O + O-Succinyl-L-homoserine → 2-Oxobutanoate + H+ + Ammonium + Succinate  (cytosol)
   Genes: WP_015934478.1 or WP_015934913.1

Genes: WP_012631604.1, WP_012525045.1, WP_015934913.1, WP_015934478.1, WP_015934578.1, WP_015934912.1, WP_012633681.1, WP_012631602.1, WP_012631549.1, WP_012631762.1, WP_012525412.1, WP_012633272.1, WP_015934764.1, WP_012633132.1

Subsystem: Methionine Metabolism